RNA processing > pre-mRNA splicing > U2-type-intron-specific major spliceosome > U1 small nuclear ribonucleoprotein particle (snRNP) > accessory protein activities > pre-mRNA-processing protein (PRP40C)
Oryza sativa ssp. japonica, MapMan bin assignment (PLAZA 5.0)

Identifier: 16.2.1.1.5.5
Parent bin: RNA processing > pre-mRNA splicing > U2-type-intron-specific major spliceosome > U1 small nuclear ribonucleoprotein particle (snRNP) > accessory protein activities

Genes assigned to this bin (1):
- LOC4348939 (pre-mRNA-processing protein 40C)
